Acetyl-CoA biosynthesis in Blastochloris sulfoviridis

Class: Metabolic intermediate biosynthesis. Proteins placed by automatic annotation (unreviewed entries).

Sub-pathway: acetyl-CoA from acetate
Step 1 of 2: acetate kinase (EC 2.7.2.1). Genes: ackA (F1193_05125, A0A5M6I433), ackA (F1193_00365, A0A5M6I5Q7)
  acetate + ATP = acetyl phosphate + ADP [RHEA:11352]
